70346.7 (emmamglass/ProbioticsAndWomensHealth): Valine, leucine and isoleucine biosynthesis
Organism: Acinetobacter variabilis
17 reactions and 11 genes.
The model file names no subsystems; reactions are grouped by the subsystem or pathway that their identifiers have in BiGG, VMH, KEGG or MetaCyc, so a group may be only a fragment of its pathway.
Identifiers like alw:FOB21_11845 are KEGG genes, often of other species, which seem to stand in for this genome's matching genes.

- 3-Isopropylmalate <-> 2-Isopropylmaleate + H2O in the cytosol. Isopropylmalate Isomerase (EC 4.2.1.33), encoded by alw:FOB21_11845 or aid:CTZ23_13200.
- 2-Isopropylmalate <-> H2O + 2-Isopropylmaleate in the cytosol. Isopropylmalate Isomerase (EC 4.2.1.33), encoded by alw:FOB21_11845 or aid:CTZ23_13200.
- D-Citramalate <-> H2O + Citraconate in the cytosol. (R)-2-Methylmalate Hydro-Lyase (EC 4.2.1.35), encoded by alw:FOB21_11845 or aid:CTZ23_13200.
- Citraconate + H2O <-> D-erythro-3-Methylmalate in the cytosol. 2-methylmaleate hydratase, encoded by alw:FOB21_11845 or aid:CTZ23_13200.
- NAD + D-erythro-3-Methylmalate -> NADH + CO2 + 2-Oxobutyrate in the cytosol. (2R,3S)-3-methylmalate:NAD+ oxidoreductase (EC 1.1.1.85), encoded by acum:C9E88_006190.
- Pyruvate + H+ + 2-Oxobutyrate <-> CO2 + 2-Aceto-2-hydroxybutanoate in the cytosol. Acetolactate Synthase (EC 2.2.1.6), encoded by aid:CTZ23_12665 or asj:AsACE_CH00506.
- 2-Aceto-2-hydroxybutanoate <-> (R)-3-Hydroxy-3-methyl-2-oxopentanoate in the cytosol. (S)-2-Aceto-2-hydroxybutanoate:NADP+ oxidoreductase (isomerizing) (EC 1.1.1.86, 5.4.99.3), encoded by asj:AsACE_CH00508.
- NADP + 2,3-Dihydroxy-3-methylvalerate <-> NADPH + H+ + (R)-3-Hydroxy-3-methyl-2-oxopentanoate in the cytosol. (R)-2,3-Dihydroxy-3-methylpentanoate:NADP+ oxidoreductase (EC 1.1.1.86), encoded by asj:AsACE_CH00508.
- NAD + 3-Isopropylmalate <-> 2-isopropyl-3-oxosuccinate + NADH + H+ in the cytosol. (2R,3S)-3-isopropylmalate:NAD+ oxidoreductase (EC 1.1.1.85), encoded by acum:C9E88_006190.
- 2 Pyruvate + H+ -> CO2 + (2S)-2-hydroxy-2-methyl-3-oxobutanoate in the cytosol. (S)-2-acetolactate pyruvate-lyase (carboxylating) (EC 2.2.1.6, 4.1.3.18), encoded by aid:CTZ23_12665 or asj:AsACE_CH00506.
- NADPH + H+ + (2S)-2-hydroxy-2-methyl-3-oxobutanoate <-> NADP + (2R)-2,3-dihydroxy-3-methylbutanoate in the cytosol. (R)-2,3-Dihydroxy-3-methylbutanoate:NADP+ oxidoreductase (isomerizing) (EC 1.1.1.86), encoded by asj:AsACE_CH00508.
- (2R)-2,3-dihydroxy-3-methylbutanoate -> H2O + 3-Methyl-2-oxobutanoate in the cytosol. (R)-2,3-Dihydroxy-3-methylbutanoate hydro-lyase (EC 4.2.1.9), encoded by aei:AOY20_03830 or asj:AsACE_CH02843.
- H2O + Acetyl-CoA + 3-Methyl-2-oxobutanoate -> CoA + H+ + 2-Isopropylmalate in the cytosol. 2-Isopropylmalate Synthase (EC 2.3.3.13, 4.1.3.12), encoded by asj:AsACE_CH00429 or puf:UFO1_2312.
- Pyruvate + L-Valine <-> L-Alanine + 3-Methyl-2-oxobutanoate in the cytosol. Valine--Pyruvate Aminotransferase (EC 2.6.1.66), encoded by att:AMQ28_13330.
- (2S)-2-hydroxy-2-methyl-3-oxobutanoate <-> 2-Oxo-3-hydroxyisovalerate in the cytosol. (S)-2-Acetolactate methylmutase (EC 1.1.1.86, 5.4.99.3), encoded by asj:AsACE_CH00508.
- NADP + 2,3-Dihydroxy-isovalerate <-> NADPH + H+ + 2-Oxo-3-hydroxyisovalerate in the cytosol. (R)-2,3-Dihydroxy-3-methylbutanoate:NADP+ oxidoreductase (EC 1.1.1.86), encoded by asj:AsACE_CH00508.
- 2,3-Dihydroxy-3-methylvalerate -> H2O + 3MOP in the cytosol. Dihydroxy-Acid Dehydratase (EC 4.2.1.9), encoded by aei:AOY20_03830 or asj:AsACE_CH02843.